Organism: Emergomyces africanus. Proteins placed by automatic annotation (unreviewed entries).

Sub-pathway: AMP from adenine
Step 1 of 1: adenine phosphoribosyltransferase (EC 2.4.2.7). Genes: ACJ72_05898 (A0A1B7NSK8)
  AMP + diphosphate = 5-phospho-alpha-D-ribose 1-diphosphate + adenine [RHEA:16609]

Sub-pathway: AMP from adenosine
Step 1 of 1: adenosine kinase (EC 2.7.1.20). Genes: ACJ72_08409 (A0A1B7NKI6)
  adenosine + ATP = AMP + ADP + H(+) [RHEA:20824]

Pathway: AMP biosynthesis via salvage pathway (purine metabolism) in Emergomyces africanus.
